Pathway: Glycerolipid metabolism - Pontibacter actiniarum
KEGG pathway pact00561
Organism: Pontibacter actiniarum (Prokaryotes > Bacteria > Bacteroidota > Pontibacter)
Derived from the reference map by orthology, which does not show that the pathway is active here.
Only part of this genome's gene assignments is listed here.
Class: Metabolism > Lipid metabolism

[Reactions]
1-Acyl-sn-glycerol 3-phosphate => Phosphatidate. Phosphatidate + CoA <=> 1-Acyl-sn-glycerol 3-phosphate + Acyl-CoA (R02241, EC 2.3.1.51). Catalysed by 1-acyl-sn-glycerol-3-phosphate acyltransferase: CA264_00150.
Glycerol => sn-Glycerol 3-phosphate. ATP + Glycerol <=> ADP + sn-Glycerol 3-phosphate (R00847, EC 2.7.1.30). Catalysed by glycerol kinase: CA264_11350.
Acyl phosphate + sn-Glycerol 3-phosphate => 1-Acyl-sn-glycerol 3-phosphate. Acyl phosphate + sn-Glycerol 3-phosphate <=> 1-Acyl-sn-glycerol 3-phosphate + Orthophosphate (R12241, EC 2.3.1.275). Catalysed by acyl phosphate:glycerol-3-phosphate acyltransferase: CA264_14870.
1,2-Diacyl-sn-glycerol => Phosphatidate. ATP + 1,2-Diacyl-sn-glycerol <=> ADP + Phosphatidate (R02240, EC 2.7.1.107). Catalysed by diacylglycerol kinase (ATP): CA264_17205; diacylglycerol kinase (ATP): CA264_06540.
D-Glyceraldehyde <=> D-Glycerate. D-Glyceraldehyde + NAD+ + H2O <=> D-Glycerate + NADH + H+ (R01752, EC 1.2.1.3). Catalysed by aldehyde dehydrogenase (NAD+): CA264_09240, CA264_13495.
Glycerol <=> D-Glyceraldehyde. Glycerol + NADP+ <=> D-Glyceraldehyde + NADPH + H+ (R01041, EC 1.1.1.2). Catalysed by alcohol dehydrogenase (NADP+): CA264_07140.
Acyl-[acyl-carrier protein] => Acyl phosphate. Acyl-[acyl-carrier protein] + Orthophosphate <=> Acyl phosphate + Acyl-carrier protein (R12240, EC 2.3.1.274). Catalysed by phosphate acyltransferase: CA264_03825.
